DNA replication in Malus baccata

Class: Genetic information processing. Proteins placed by automatic annotation (unreviewed entries).

Member: ribonucleoside-diphosphate reductase (EC 1.17.4.1). Genes: C1H46_013721 (A0A540MPI3)
  a 2'-deoxyribonucleoside 5'-diphosphate + [thioredoxin]-disulfide + H2O = a ribonucleoside 5'-diphosphate + [thioredoxin]-dithiol [RHEA:23252]
